A KEGG organism pathway
Organism: Pseudomonas vanderleydeniana (Prokaryotes > Bacteria > other Gammaproteobacteria > Pseudomonas)
The steps and any description are KEGG's general ones. This genome's genes are matched to them by orthology.

Genes
HU752_000280: serine/threonine-protein kinase [K11912; EC 2.7.11.1]
HU752_000285: serine/threonine-protein phosphatase [K11915; EC 3.1.3.16]
tssM (HU752_000295): type VI secretion system membrane subunit TssM [K11891]
HU752_000300: DotU family type VI secretion system protein [K11892]
tssJ (HU752_000310): type VI secretion system lipoprotein TssJ [K11906]
tagH (HU752_000315): type VI secretion system-associated FHA domain protein TagH [K11913]
HU752_000335: type VI secretion system tube protein Hcp [K11903]
tssH (HU752_000355): type VI secretion system ATPase TssH [K11907]
HU752_000360: type VI secretion system tip protein VgrG [K11904]
yidC (HU752_001035): membrane protein insertase YidC [K03217]
secB (HU752_002695): protein-export chaperone SecB [K03071]
tatC (HU752_002900): twin-arginine translocase subunit TatC [K03118]
tatB (HU752_002905): Sec-independent protein translocase protein TatB [K03117]
HU752_002910: twin-arginine translocase TatA/TatE family subunit [K03116]
HU752_003080: protein XcpP [K02452]
gspD (HU752_003085): type II secretion system secretin GspD [K02453]
gspE (HU752_003090): type II secretion system ATPase GspE [K02454; EC 7.4.2.8]
gspF (HU752_003095): type II secretion system inner membrane protein GspF [K02455]
gspG (HU752_003100): type II secretion system major pseudopilin GspG [K02456]
gspH (HU752_003105): type II secretion system minor pseudopilin GspH [K02457]
gspI (HU752_003110): type II secretion system minor pseudopilin GspI [K02458]
gspJ (HU752_003115): type II secretion system minor pseudopilin GspJ [K02459]
HU752_003120: general secretion pathway protein GspK [K02460]
HU752_003125: general secretion pathway protein GspL [K02461]
HU752_003130: type II secretion system protein M [K02462]
HU752_003470: TolC family outer membrane protein [K12340]
HU752_004095: hypothetical protein [K11904]
yajC (HU752_006250): preprotein translocase subunit YajC [K03210]
secD (HU752_006255): protein translocase subunit SecD [K03072]
secF (HU752_006260): protein translocase subunit SecF [K03074]
ffh (HU752_006540): signal recognition particle protein [K03106; EC 3.6.5.4]
secA (HU752_008185): preprotein translocase subunit SecA [K03070; EC 7.4.2.8]
vgrG (HU752_009305): type VI secretion system tip protein VgrG [K11904]
vgrG (HU752_010525): type VI secretion system tip protein VgrG [K11904]
HU752_011795: Hcp family type VI secretion system effector [K11903]
icmH (HU752_011800): type IVB secretion system protein IcmH/DotU [K11892]
tssJ (HU752_011810): type VI secretion system lipoprotein TssJ [K11906]
vgrG (HU752_011850): type VI secretion system tip protein VgrG [K11904]
tssM (HU752_011890): type VI secretion system membrane subunit TssM [K11891]
sctJ (HU752_015510): type III secretion inner membrane ring lipoprotein SctJ [K03222]
sctL (HU752_015520): type III secretion system stator protein SctL [K03223]
sctC (HU752_015535): type III secretion system outer membrane ring subunit SctC [K03219]
sctU (HU752_015575): type III secretion system export apparatus subunit SctU [K03229]
sctT (HU752_015580): type III secretion system export apparatus subunit SctT [K03228]
sctS (HU752_015585): type III secretion system export apparatus subunit SctS [K03227]
sctR (HU752_015590): type III secretion system export apparatus subunit SctR [K03226]
HU752_015595: FliM/FliN family flagellar motor switch protein [K03225]
HU752_015605: type III secretion protein [K04056]
HU752_015610: FliI/YscN family ATPase [K03224; EC 7.4.2.8]
sctV (HU752_015620): type III secretion system export apparatus subunit SctV [K03230]
sctW (HU752_015625): type III secretion system gatekeeper subunit SctW [K04058]
HU752_016465: TolC family protein [K12340]
gspF (HU752_018245): type II secretion system inner membrane protein GspF [K02455]
gspE (HU752_018250): type II secretion system ATPase GspE [K02454; EC 7.4.2.8]
gspD (HU752_018255): type II secretion system secretin GspD [K02453]
HU752_018260: type II secretion system protein M [K02462]
HU752_018265: type II secretion system protein GspL [K02461]
gspK (HU752_018270): type II secretion system minor pseudopilin GspK [K02460]
gspG (HU752_018275): type II secretion system major pseudopilin GspG [K02456]
gspI (HU752_018280): type II secretion system minor pseudopilin GspI [K02458]
HU752_018285: general secretion pathway protein GspC [K02452]
gspH (HU752_018290): type II secretion system minor pseudopilin GspH [K02457]
HU752_018295: prepilin-type N-terminal cleavage/methylation domain-containing protein [K02459]
sctF (HU752_024745): type III secretion system needle filament subunit SctF [K03221]
HU752_024810: FliM/FliN family flagellar motor switch protein [K03225]
HU752_024835: EscV/YscV/HrcV family type III secretion system export apparatus protein [K03230]
secG (HU752_028690): preprotein translocase subunit SecG [K03075]
secY (HU752_029290): preprotein translocase subunit SecY [K03076]
secE (HU752_029455): preprotein translocase subunit SecE [K03073]
HU752_030160: type II secretion system GspH family protein [K02456]
HU752_030165: type II secretion system GspH family protein [K02456]
gspG (HU752_030180): type II secretion system major pseudopilin GspG [K02456]
HU752_030190: type II secretion system F family protein [K02455]
HU752_030195: GspE/PulE family protein [K02454; EC 7.4.2.8]
HU752_030220: general secretion pathway protein GspD [K02453]
ftsY (HU752_030800): signal recognition particle-docking protein FtsY [K03110]
tadA (HU752_031170): Flp pilus assembly complex ATPase component TadA [K02454; EC 7.4.2.8]

Compounds on the reference map, across all species
ATP

The pathway described above: Bacterial secretion system - Pseudomonas vanderleydeniana
KEGG pathway pvw03070
Class: Environmental Information Processing > Membrane transport

Gram-negative bacteria secrete a wide range of proteins whose functions include biogenesis of organelles, such as pilli and flagella, nutrient acquisition, virulence, and efflux of drugs and other toxins. Six distinct secretion systems have been shown to mediate protein export through the inner and outer membranes of Gram-negative bacteria. These pathways are highly conserved throughout the Gram-negative bacterial species. In Gram-positive bacteria, secreted proteins are commonly translocated across the single membrane by the Sec pathway or the two-arginine (Tat) pathway.
